Hexose metabolism in Streptomyces regalis

Class: Carbohydrate metabolism. Proteins placed by automatic annotation (unreviewed entries).

Member: aldose 1-epimerase (EC 5.1.3.3). Genes: ADL12_27850 (A0A101JNV4), ADL12_27690 (A0A124G9P8)
  alpha-D-glucose = beta-D-glucose [RHEA:10264]
